Pathway: Graft-versus-host disease - Pan troglodytes (chimpanzee)
KEGG pathway ptr05332
Organism: Pan troglodytes (chimpanzee) (Eukaryotes > Animals > Mammals > Primates)
Projected from a reference pathway through KEGG orthologs, so not all of it need apply to this organism.
Class: Human Diseases > Immune disease

Graft-versus-host disease (GVHD) is a lethal complication of allogeneic hematopoietic stem cell transplantation (HSCT) where immunocompetent donor T cells attack the genetically disparate host cells. GVHD pathophysiology can be summerized in a three-step process. Step 1 involves the development of an inflammatory milieu resulting from damage in the host tissues induced by the preparative chemotherapy or radiotherapy regimen. Damaged tissues secrete inflammatory cytokines, including interleukin 1 (IL-1), and tumor necrosis factor (TNF-alpha ). During step 2, antigen-presenting cells (APCs) trigger the activation of donor-derived T cells, which induce further T-cell expansion, induce cytotoxic T lymphocytes (CTL) and natural killer (NK) cells responses and prime additional mononuclear phagocytes to produce TNF-alpha and IL-1. Also, nitric oxide (NO) is produced by activated macrophages, and it may contribute to the tissue damage seen during step 3. During step 3, the effector phase, activated CTL and NK cells mediate cytotoxicity against target host cells through Fas-Fas ligand interactions and perforin-granzyme B.

Interactions and regulation (reference wiring, genes placed by orthology):
FASLG activates FAS.
PATR-F group (PATR-F, PATR-A, PATR-B, PATR-E, PATR-AL, PATR-C, PATR-G, 100608458 [MHC1], 471948 [MHC1], 749652 [MHC1]) activates BV10-1 group (BV10-1, BV7-8, BV7-9, BV5-1, BV25-1, BV2, BV6-3, BV7-2, 743494 [TRAV], 100614611 [TRBV], 104007424 [TRBV]).
CD80/CD86 activates CD28.
PATR-DMA group (PATR-DMA, 100610904 [MHC2], 100616520 [MHC2], 104006793 [MHC2], PATR-DMB, PATR-DRA, PATR-DRB5, PATR-DQB1, PATR-DPA1, PATR-DPB1, PATR-DQA1, PATR-DQA2, PATR-DOB, 471979 [MHC2]) activates BV10-1 group.
PATR-F group has lost its interaction with KIR2DL1 group (KIR2DL1, KIR, KIR2DL4, KIR2DL3, KIR3DL5, KIR2DL6, KIR3DX1, KIR3DL1, KLRC3, KLRC1, KLRC2, KLRC4, KLRD1, 107969810 [KIR2DL5], 100608180 [KIR3DL], 107972950 [KIR3DL], 101058094 [KLRC1]).

Genes:
GZMB (452825): granzyme B isoform X2 [K01353; EC 3.4.21.79]
TNF (494186): tumor necrosis factor [K03156]
IL1A (470485): interleukin-1 alpha [K04383]
FASLG (469584): tumor necrosis factor ligand superfamily member 6 [K04389]
FAS (738331): tumor necrosis factor receptor superfamily member 6 isoform X1 [K04390]
IL1B (450200): interleukin-1 beta [K04519]
IFNG (449517): interferon gamma precursor [K04687]
IL6 (463288): interleukin-6 isoform X1 [K05405]
CD80 (470892): T-lymphocyte activation antigen CD80 isoform X1 [K05412]
CD86 (470900): T-lymphocyte activation antigen CD86 isoform X1 [K05413]
IL2 (461472): interleukin-2 [K05429]
CD28 (470617): T-cell-specific surface glycoprotein CD28 isoform X1 [K06470]
KLRD1 (450156): killer cell lectin like receptor D1 [K06516]
101058094: killer cell lectin-like receptor subfamily C1 [K06541]
KLRC3 (449624): killer cell lectin-like receptor subfamily C, member 3 [K06541]
KLRC1 (450131): killer cell lectin like receptor C1 [K06541]
KLRC2 (450132): killer cell lectin-like receptor subfamily C, member 2 [K06541]
KLRC4 (450145): killer cell lectin-like receptor subfamily C, member 4 [K06541]
PATR-F (100169977): patr class I histocompatibility antigen, CH28 alpha chain precursor [K06751]
100608458: LOW QUALITY PROTEIN: HLA class I histocompatibility antigen, A-30 alpha chain-like [K06751]
PATR-A (450151): major histocompatibility complex, class I, A-like [K06751]
PATR-B (450202): CHLA class I histocompatibility antigen, B-2 alpha chain isoform X1 [K06751]
PATR-E (462540): patr class I histocompatibility antigen, alpha chain E precursor [K06751]
PATR-AL (463178): major histocompatibility complex, class I, AL precursor [K06751]
471948: LOW QUALITY PROTEIN: HLA class I histocompatibility antigen, A alpha chain [K06751]
PATR-C (471962): patr class I histocompatibility antigen, C alpha chain isoform X4 [K06751]
PATR-G (494187): class I histocompatibility antigen, alpha chain G precursor [K06751]
749652: patr class I histocompatibility antigen, A-108 alpha chain-like [K06751]
PATR-A (750725): patr class I histocompatibility antigen, A-126 alpha chain precursor [K06751]
PATR-DMA (100608816): HLA class II histocompatibility antigen, DM alpha chain isoform X1 [K06752]
100610904: HLA class II histocompatibility antigen, DP beta 1 chain-like isoform X3 [K06752]
100616520: HLA class II histocompatibility antigen, DQ beta 1 chain isoform X5 [K06752]
104006793: HLA class II histocompatibility antigen, DR beta 3 chain precursor [K06752]
PATR-DMB (449592): major histocompatibility complex, class II, DM beta precursor [K06752]
PATR-DRA (462591): major histocompatibility complex, class II, DR alpha precursor [K06752]
PATR-DRB5 (462592): major histocompatibility complex, class II, DR beta 5 precursor [K06752]
PATR-DQB1 (462594): major histocompatibility complex, class II, DQ beta 1 precursor [K06752]
PATR-DPA1 (462598): HLA class II histocompatibility antigen, DP alpha 1 chain isoform X1 [K06752]
PATR-DPB1 (462599): HLA class II histocompatibility antigen, DP beta 1 chain isoform X1 [K06752]
PATR-DQA1 (471974): HLA class II histocompatibility antigen, DQ alpha 1 chain isoform X2 [K06752]
PATR-DQA2 (471976): HLA class II histocompatibility antigen, DQ alpha 2 chain [K06752]
PATR-DOB (471977): patr class II histocompatibility antigen, DO beta chain precursor [K06752]
471979: HLA class II histocompatibility antigen, DO alpha chain isoform X1 [K06752]
PRF1 (450512): perforin-1 [K07818]
KIR3DL5 (100125359): killer cell immunoglobulin-like receptor [K07980]
KIR2DL6 (100125360): killer cell immunoglobulin-like receptor isoform X1 [K07980]
KIR2DL1 (100125867): killer cell immunoglobulin-like receptor [K07980, K07981]
100608180: LOW QUALITY PROTEIN: killer cell immunoglobulin-like receptor 3DL3 [K07980]
107972950: putative killer cell immunoglobulin-like receptor like protein KIR3DP1 isoform X1 [K07980]
KIR3DX1 (456289): killer cell immunoglobulin-like receptor, three domains, X1 [K07980]
KIR3DL1 (456291): killer cell immunoglobulin-like receptor, three domains, long cytoplasmic tail, 1 [K07980]
KIR (748992): killer cell immunoglobulin-like receptor 3DL3 [K07980, K07981]
KIR2DL4 (450205): killer cell immunoglobulin-like receptor, two domains, long cytoplasmic tail, 4 [K07981]
KIR2DL3 (750609): killer cell immunoglobulin-like receptor precursor [K07981]
743494: T-cell receptor alpha chain V region RL-5 [K10784]
BV10-1 (100613861): T-cell receptor beta chain V region C5 [K10785]
100614611: uncharacterized protein LOC100614611 [K10785]
BV7-8 (100615500): T-cell receptor beta chain V region CTL-L17 [K10785]
BV7-9 (100615597): T-cell receptor beta chain V region CTL-L17 [K10785]
BV5-1 (101057236): T-cell receptor beta chain V region CTL-L17 [K10785]
BV25-1 (101058202): T-cell receptor beta chain V region PHDS203 [K10785]
104007424: uncharacterized protein LOC104007424 [K10785]
BV2 (472538): T-cell receptor beta chain V region CTL-L17 isoform X2 [K10785]
BV6-3 (472543): T-cell receptor beta chain V region CTL-L17 [K10785]
BV7-2 (743326): T-cell receptor beta chain V region CTL-L17 [K10785]
107969810: LOW QUALITY PROTEIN: killer cell immunoglobulin-like receptor 2DL5A [K24232]
